Selenocysteinyl-tRNA(Sec) biosynthesis in Streptomyces tubercidicus

Class: Aminoacyl-tRNA biosynthesis. Proteins placed by automatic annotation (unreviewed entries).

Sub-pathway: L-seryl-tRNA(Sec) from L-serine and tRNA(Sec)
Step 1 of 1: serine--tRNA ligase (EC 6.1.1.11). Genes: serS (Stube_31860, A0A640UR49)
  tRNA(Ser) + L-serine + ATP = L-seryl-tRNA(Ser) + AMP + diphosphate + H(+) [RHEA:12292]
  tRNA(Sec) + L-serine + ATP = L-seryl-tRNA(Sec) + AMP + diphosphate + H(+) [RHEA:42580]
